4 hydroxyphenylacetate catabolism in Jeotgalibacillus soli Cunha et al 2012 P9
Subsystem of EMBL GEMs Jeotgalibacillus soli Cunha et al 2012 P9, a genome-scale metabolic model of Jeotgalibacillus soli Cunha et al 2012 P9. It holds 4 reactions and 2 genes.
The model file names no subsystems; reactions are grouped by the subsystem or pathway that their identifiers have in BiGG, VMH, KEGG or MetaCyc, so a group may be only a fragment of its pathway.

1. 5 carboxymethyl 2 hydroxymuconate delta isomerase, EC 5.3.3.10
   5-Carboxymethyl-2-hydroxymuconate => 5-Carboxy-2-oxohept-3-enedioate  (cytosol)

2. 5 carboxy 2 oxohept 3 enedioate decarboxylation
   H+ + 5-Carboxy-2-oxohept-3-enedioate => CO2 + 2-Hydroxyhepta-2-4-dienedioate  (cytosol)
   Genes: WP_041088341.1

3. 4 hydroxyphenylacetate 3 monooxygenase nadh, EC 1.14.14.9
   H+ + NADH + O2 + 4-Hydroxyphenylacetate => H2O + NAD+ + 3-4-Dihydroxyphenylacetate  (cytosol)
   Genes: WP_041089394.1

4. 3 4 dihydroxyphenylacetate 2 3 dioxygenase, EC 1.13.11.15
   O2 + 3-4-Dihydroxyphenylacetate => H+ + 2-Hydroxy-5-carboxymethylmuconate-Semialdehyde  (cytosol)